Phosphatidylglycerol biosynthesis in Fomitopsis schrenkii

Class: Phospholipid metabolism. Proteins placed by automatic annotation (unreviewed entries).

Sub-pathway: phosphatidylglycerol from CDP-diacylglycerol
Step 1 of 2: CDP-diacylglycerol--glycerol-3-phosphate 1-phosphatidyltransferase (EC 2.7.8.5). Genes: FOMPIDRAFT_1129671 (S8DUK4)
  a CDP-1,2-diacyl-sn-glycerol + sn-glycerol 3-phosphate = a 1,2-diacyl-sn-glycero-3-phospho-(1'-sn-glycero-3'-phosphate) + CMP + H(+) [RHEA:12593]
